L-valine biosynthesis in Bacillus solimangrovi

Class: Amino-acid biosynthesis. Proteins placed by automatic annotation (unreviewed entries).

Sub-pathway: L-valine from pyruvate
Step 1 of 4: acetolactate synthase (EC 2.2.1.6). Genes: BFG57_04725 (A0A1E5LBG3), BFG57_17525 (A0A1E5LD15)
  2 pyruvate + H(+) = (2S)-2-acetolactate + CO2 [RHEA:25249]
Step 2 of 4: ketol-acid reductoisomerase (NADP(+)) (EC 1.1.1.86); ketol-acid reductoisomerase [NAD(P)(+)] (EC 1.1.1.383). Genes: ilvC (BFG57_04730, A0A1E5LBF9)
  (2R)-2,3-dihydroxy-3-methylbutanoate + NADP(+) = (2S)-2-acetolactate + NADPH + H(+) [RHEA:22068]
  (2R,3R)-2,3-dihydroxy-3-methylpentanoate + NADP(+) = (S)-2-ethyl-2-hydroxy-3-oxobutanoate + NADPH + H(+) [RHEA:13493]
Step 3 of 4: dihydroxy-acid dehydratase (EC 4.2.1.9). Genes: ilvD (BFG57_02250, A0A1E5LFH8)
  (2R,3R)-2,3-dihydroxy-3-methylpentanoate = (S)-3-methyl-2-oxopentanoate + H2O [RHEA:27694]
  (2R)-2,3-dihydroxy-3-methylbutanoate = 3-methyl-2-oxobutanoate + H2O [RHEA:24809]
Step 4 of 4: branched-chain-amino-acid transaminase (EC 2.6.1.42). Genes: ilvE (BFG57_17530, A0A1E5LD05)
  L-valine + 2-oxoglutarate = 3-methyl-2-oxobutanoate + L-glutamate [RHEA:24813]
  L-isoleucine + 2-oxoglutarate = (S)-3-methyl-2-oxopentanoate + L-glutamate [RHEA:24801]
  L-leucine + 2-oxoglutarate = 4-methyl-2-oxopentanoate + L-glutamate [RHEA:18321]
